Organism: Caldichromatium japonicum. Proteins placed by automatic annotation (unreviewed entries).

Sub-pathway: XMP from IMP
Step 1 of 1: IMP dehydrogenase (EC 1.1.1.205). Genes: guaB (GWK36_12035, A0A6G7VFF9)
  IMP + NAD(+) + H2O = XMP + NADH + H(+) [RHEA:11708]

Pathway: XMP biosynthesis via de novo pathway (purine metabolism) in Caldichromatium japonicum.
